# Cytoskeleton organisation > microtubular network > Kinesin microtubule-based motor protein activities > motor protein (Kinesin-12)

Organism: Trifolium pratense
Source: MapMan bin assignment (PLAZA 5.0)

Genes assigned to this bin (6):
TPR.G11836, TPR.G12513, TPR.G18094, TPR.G1901, TPR.G31722, TPR.G4215

Identifier: 20.1.3.10
Parent bin: Cytoskeleton organisation > microtubular network > Kinesin microtubule-based motor protein activities
